One subsystem of YL32 (AGStecher/OMM12-Resource), a genome-scale metabolic model of Enterocloster clostridioformis: 8 reactions and 7 genes.

1. pyruvate:thiamin diphosphate acetaldehydetransferase (decarboxylating), EC 2.2.1.6, 4.1.3.18
   H+ + Pyruvate + TPP → CO2 + 2-Hydroxyethyl-ThPP  (cytosol)
   Genes: QQR02777_1 or QQR03117_1

2. pyruvate:NAD+ 2-oxidoreductase (CoA-acetylating), EC 1.8.1.4, 1.6.4.3
   Pyruvate + NAD + CoA → CO2 + NADH + Acetyl-CoA  (cytosol)
   Genes: QQR02908_1 or QQR03631_1

3. glycine synthase, EC 1.4.4.2
   NAD + Glycine + Tetrahydrofolate → CO2 + NADH + NH3 + 5-10-Methylenetetrahydrofolate  (cytosol)
   Genes: (QQR03633_1 and QQR03634_1) or QQR02908_1 or QQR03631_1 or QQR03636_1

4. Dihydrolipoamide:NAD+ oxidoreductase, EC 1.8.1.4, 1.6.4.3
   NAD + Dihydrolipoamide ⇌ H+ + NADH + Lipoamide  (cytosol)
   Genes: QQR02908_1 or QQR03631_1

5. 2-oxoadipate dehydrogenase complex, EC 1.8.1.4, 1.6.4.3
   H+ + NAD + CoA + 2-Oxoadipate → CO2 + NADH + Glutaryl-CoA  (cytosol)
   Genes: QQR02908_1 or QQR03631_1

6. dihydrolipoylprotein:NAD+ oxidoreductase, EC 1.8.1.4, 1.6.4.3
   NAD + Dihydrolipolprotein ⇌ H+ + NADH + Lipoylprotein  (cytosol)
   Genes: QQR02908_1 or QQR03631_1

7. 2-Oxoglutarate dehydrogenase complex, EC 1.8.1.4, 1.6.4.3
   NAD + 2-Oxoglutarate + CoA → CO2 + NADH + Succinyl-CoA  (cytosol)
   Genes: QQR02908_1 or QQR03631_1

8. enzyme N6-(dihydrolipoyl)lysine:NAD+ oxidoreductase, EC 1.8.1.4, 1.6.4.3
   NAD + Dihydrolipoamide-E ⇌ H+ + NADH + Enzyme N6-(lipoyl)lysine  (cytosol)
   Genes: QQR02908_1 or QQR03631_1

Genes: QQR02777_1, QQR03117_1, QQR02908_1, QQR03631_1, QQR03633_1, QQR03634_1, QQR03636_1

Subsystem: pyruvate decarboxylation to acetyl CoA